# Fusobacterium polymorphum KCOM1272

Carbohydrate-active enzymes of this genome, by CAZy family (locus or protein name [GenBank protein]).
Taxonomy ID: 76857
Lineage: cellular organisms; Bacteria; Fusobacteriati; Fusobacteriota; Fusobacteriia; Fusobacteriales; Fusobacteriaceae; Fusobacterium
Glycoside Hydrolases (GH) in 8 proteins; GlycosylTransferases (GT) in 31 proteins; Carbohydrate Esterases (CE) in 3 proteins; Carbohydrate-Binding Modules (CBM) in 3 proteins

GH23
  KST92_08985 [WYD36260.1]
  KST92_03170 [WYD37466.1]
GH32
  KST92_04405 [WYD37698.1]
GH73
  KST92_01365 [WYD37131.1]
GH77
  KST92_06565 (MalQ) [WYD38101.1]
GH191
  KST92_08620 [WYD38150.1]
GT1
  KST92_01565 [WYD37171.1]
GT2
  KST92_00830 [WYD37028.1]
  KST92_04370 [WYD37691.1]
  KST92_08435 [WYD36155.1]
  KST92_00900 [WYD37042.1]
  KST92_01575 [WYD37173.1]
  KST92_00915 [WYD37044.1]
  KST92_00855 [WYD37033.1]
  KST92_00930 [WYD37047.1]
  KST92_05220 [WYD37846.1]
GT4
  KST92_04380 [WYD37693.1]
  KST92_04360 [WYD37689.1]
  KST92_00835 [WYD37029.1]
GT4+CE4
  KST92_03825 [WYD37588.1]
GT5
  KST92_06590 [WYD38106.1]
GT9
  KST92_08415 [WYD36151.1]
  KST92_05890 [WYD37975.1]
  KST92_04365 [WYD37690.1]
  KST92_08430 [WYD36154.1]
  KST92_08425 [WYD36153.1]
GT19
  KST92_08155 (LpxB) [WYD36102.1]
GT28
  KST92_10075 (MurG) [WYD36457.1]
GT30
  KST92_01225 (TrmB) [WYD37103.1]
GT35
  KST92_06570 [WYD38102.1]
GT51
  KST92_08245 (PbpC) [WYD36120.1]
  KST92_08510 [WYD36169.1]
GT101
  KST92_04355 [WYD37688.1]
GT104
  KST92_07285 (EarP) [WYD35941.1]
GT119
  KST92_05670 (RodA) [WYD37933.1]
  KST92_11805 [WYD36750.1]
GT121
  KST92_04385 [WYD37694.1]
CE9
  KST92_05000 (NagA) [WYD37807.1]
CE11
  KST92_08175 (LpxC) [WYD36106.1]
CBM48+GH13
  KST92_06850 [WYD35855.1]
  KST92_06575 (GlgB) [WYD38103.1]
CBM50
  KST92_08725 [WYD36210.1]